Dimethylallyl diphosphate biosynthesis in Bifidobacterium eulemuris

Class: Isoprenoid biosynthesis. Proteins placed by automatic annotation (unreviewed entries).

Sub-pathway: dimethylallyl diphosphate from (2E)-4-hydroxy-3-methylbutenyl diphosphate
Step 1 of 1: 4-hydroxy-3-methylbut-2-enyl diphosphate reductase (EC 1.17.7.4). Genes: ispH (BE0216_11455, A0A261G8T4)
  dimethylallyl diphosphate + 2 oxidized [2Fe-2S]-[ferredoxin] + H2O = (2E)-4-hydroxy-3-methylbut-2-enyl diphosphate + 2 reduced [2Fe-2S]-[ferredoxin] + 2 H(+) [RHEA:24825]
  isopentenyl diphosphate + 2 oxidized [2Fe-2S]-[ferredoxin] + H2O = (2E)-4-hydroxy-3-methylbut-2-enyl diphosphate + 2 reduced [2Fe-2S]-[ferredoxin] + 2 H(+) [RHEA:24488]
